Pathway: Indole alkaloid biosynthesis - Magnolia sinica
KEGG pathway msin00901
Organism: Magnolia sinica (Eukaryotes > Plants > other Core angiosperms > Magnolia family)
The steps and any description are KEGG's general ones. This genome's genes are matched to them by orthology.
Class: Metabolism > Biosynthesis of other secondary metabolites

Reactions
- Vindoline + Catharanthine <=> 3',4'-Anhydrovinblastine (R05858). Catalysed by peroxidase PRX1: 131236150, 131237322, 131237324, 131237326.
- L-Tryptophan => Tryptamine. L-Tryptophan <=> Tryptamine + CO2 (R00685, EC 4.1.1.105, 4.1.1.28). Catalysed by aromatic-L-amino-acid/L-tryptophan decarboxylase: 131220401, 131220753, 131237178, 131243410, 131243583, 131244384, 131245748.

Compounds on the reference map, across all species
D-Glucose; L-Tryptophan; Tryptamine; Deacetylvindoline; Vindoline; Vomilenine; Secologanin; Raucaffricine; (19E)-Geissoschizine; Desacetoxyvindoline; Strictosidine aglycone; 3-alpha(S)-Strictosidine; 4,21-Dehydrogeissoschizine; 4-(3-Methylbut-2-enyl)-L-tryptophan; 16-Methoxy-2,3-dihydro-3-hydroxytabersonine; Elymoclavine; Strychnine; Physostigmine; Harmaline; Harmine; Ajmaline; Vinblastine; Vincristine; Lysergic acid; Ergotamine; Psilocybin; Psilocin; Agroclavine; Ajmalicine; Akuammicine; Alstonine; Brucine; Calligonine; Catharanthine; Chanoclavine-I; Harman; Sarpagine; Serpentine; Tetrahydroharmine; Tabersonine; Polyneuridine aldehyde; 16-Epivellosimine; Vellosimine; 10-Deoxysarpagine; 3',4'-Anhydrovinblastine; 19-Hydroxytabersonine; 16-Hydroxytabersonine; 16-Methoxytabersonine; Lochnericine; Horhammericine; Dialdehyde; 4,21-Dehydrocorynantheine aldehyde; Cathenamine; 19-epi-Cathenamine; Tetrahydroalstonine; 19-epi-Ajmalicine; Stemmadenine; Minovincinine; Echitovenine; Vinorine; 1,2-Dihydrovomilenine; 17-O-Acetylnorajmaline; Norajmaline; Lochnerinine; 17-O-Acetylajmaline; Chanoclavine-I aldehyde; Festuclavine; 6,8-Dimethyl-6,7-didehydroergoline; 4-Dimethylallyl-L-abrine; Fumigaclavine A; Fumigaclavine B; Fumigaclavine C; 6,8-Dimethyl-6,7,8,9-tetradehydroergoline; (3R)-3-Hydroxy-16-methoxy-1,2-didehydro-2,3-dihydrotabersonine; (3R)-3-Hydroxy-2,3-dihydrotabersonine; (3R)-3-Hydroxy-1,2-didehydro-2,3-dihydrotabersonine; 4-Hydroxytryptamine; 4-Hydroxy-L-tryptophan; Norbaeocystin; Baeocystin; Dihydrochanoclavine-I aldehyde; Paspalic acid; Rhazimal; 17-Dehydropreakuammicine; Norfluorocurarine; 18-Hydroxynorfluorocurarine; Wieland-Gumlich aldehyde; Diaboline; Prestrychnine; Isostrychnine; 10-Hydroxystrychnine; beta-Colubrine; 11-Demethylbrucine; Stemmadenine acetate; Precondylocarpine acetate; Dihydroprecondylocarpine acetate; 3,17-Didehydrostemmadenine; 17-Dehydrostemmadenine; 4-Methylajmaline; Rhazimol; Akuammiline; Dehydrosecodine; 17-Dehydropreakuammicine hydrate

Related pathways
- Phenylalanine, tyrosine and tryptophan biosynthesis; Monoterpenoid biosynthesis
